# Dkk2
Organism: Rattus norvegicus

Receptors in cell-cell communication lists:
1. Kremen1 (Kremen protein 1): listed by ConnectomeDB2025; inferred from the human pair; PMID 23484855
2. Kremen2: listed by ConnectomeDB2025; inferred from the human pair; PMID 12527209
3. Lrp6: listed by ConnectomeDB2025; inferred from the human pair; PMID 11357136, 11742004, 12527209